# Two-component system - Psychrobacter sp. DAB_AL43B
KEGG pathway psyc02020
Organism: Psychrobacter sp. DAB_AL43B (Prokaryotes > Bacteria > other Gammaproteobacteria > Psychrobacter)
Genes are placed on KEGG's reference pathway by orthology. The organism may not use every step.
Class: Environmental Information Processing > Signal transduction

[Interactions and regulation (reference wiring, genes placed by orthology)]
- Orthophosphate is linked to phoR (relation type not given).
- phoR activates phoB by phosphorylation.
- Nitrate/Nitrite is linked to narX (relation type not given).
- narX activates narL by phosphorylation.
- narL induces expression of narG, narH, narJ and narI.
- Potassium cation is linked to DABAL43B_2638 [envZ] (relation type not given).
- DABAL43B_2638 [envZ] activates ompR1 by phosphorylation.
- DABAL43B_2640 [rstB] activates DABAL43B_2641 [rstA] by phosphorylation.
- creC activates creB by phosphorylation.
- csrA induces expression of DABAL43B_0443 [barA].
- DABAL43B_0443 [barA] activates gacA by phosphorylation.
- Copper is linked to copS (relation type not given).
- copS activates copR by phosphorylation.
- Nitrogen is linked to ntrB (relation type not given).
- ntrB activates ntrC by phosphorylation.
- ntrC induces expression of glnA.
- pilS activates the complex of pilR + rpoN by phosphorylation.
- The complex of pilR + rpoN induces expression of fimA/DABAL43B_0323 [pilA].
- The complex of pilJ + cheA + pilI activates pilG and pilH by phosphorylation.
- DABAL43B_0447 [cheA] activates cheY by phosphorylation.
- cheA activates cheB by phosphorylation.
- cheB inhibits pilJ by demethylation.
- pilK activates pilJ by methylation.
- Tetrathionate is linked to ttrS (relation type not given).
- ttrS activates ttrR by phosphorylation.
- algZ activates algR by phosphorylation.
- DABAL43B_0760 [two-component system, sensor histidine kinase]/DABAL43B_2247 [two-component system, sensor histidine kinase] activates DABAL43B_1609 [hptB] by phosphorylation.

[Genes]
- phoR (DABAL43B_2523): two-component system, OmpR family, phosphate regulon sensor histidine kinase PhoR [K07636; EC 2.7.13.3]
- phoB (DABAL43B_2524): Phosphate regulon transcriptional regulatory protein phoB [K07657]
- DABAL43B_0408: alkaline phosphatase [K01113; EC 3.1.3.1]
- pstS (DABAL43B_2527): ABC phosphate transporter, periplasmic solute binding subunit PstS [K02040]
- DABAL43B_2638: two-component system, OmpR family, osmolarity sensor histidine kinase [K07638; EC 2.7.13.3]
- ompR1 (DABAL43B_0150): osmolarity response regulator [K07659]
- cpxA (DABAL43B_1601): sensor signal transduction histidine kinase [K07640; EC 2.7.13.3]
- DABAL43B_2640: two-component system, OmpR family, sensor histidine kinase [K07639; EC 2.7.13.3]
- DABAL43B_2641: two component transcriptional regulator [K07661]
- mucD (DABAL43B_0179): serine protease [K04771; EC 3.4.21.107]
- creC (DABAL43B_1906): two-component system, OmpR family, sensor histidine kinase CreC [K07641; EC 2.7.13.3]
- creB (DABAL43B_1905): Transcriptional regulatory protein creB [K07663]
- copS (DABAL43B_1569): signal transduction histidine kinase [K07644; EC 2.7.13.3]
- copR (DABAL43B_1570): two component heavy metal transcriptional regulator [K07665]
- torC (DABAL43B_2070): Cytochrome c-type protein [K03532]
- torA (DABAL43B_2069): trimethylamine-N-oxide reductase (cytochrome c) 1 [K07811; EC 1.7.2.3]
- torD (DABAL43B_2068): Chaperone protein torD [K03533]
- dnaA (DABAL43B_0001): chromosomal replication initiation protein [K02313]
- DABAL43B_1492: Lysyltransferase [K14205; EC 2.3.2.3]
- sfcA (DABAL43B_1132): malate dehydrogenase (oxaloacetate-decarboxylating) [K00027; EC 1.1.1.38]
- algZ (DABAL43B_0107): histidine kinase internal region [K08082; EC 2.7.13.3]
- algR (DABAL43B_0108): Positive alginate biosynthesis regulatory protein [K08083]
- narX (DABAL43B_0848): signal transduction histidine kinase sensor [K07673; EC 2.7.13.3]
- narL (DABAL43B_0849): transcriptional regulator NarL [K07684]
- narG (DABAL43B_0846): nitrate reductase 1, alpha subunit [K00370; EC 1.7.5.1, 1.7.99.-]
- narH (DABAL43B_0845): nitrate reductase 1, beta subunit [K00371; EC 1.7.5.1, 1.7.99.-]
- narI (DABAL43B_0843): nitrate reductase 1, gamma subunit [K00374; EC 1.7.5.1, 1.7.99.-]
- narJ (DABAL43B_0844): nitrate reductase 1, delta subunit [K00373]
- DABAL43B_0443: multi-sensor hybrid histidine kinase [K07678; EC 2.7.13.3]
- gacA (DABAL43B_0780): Response regulator [K07689]
- csrA (DABAL43B_1916): carbon storage regulator [K03563]
- ampC3 (DABAL43B_2092): beta-lactamase [K01467; EC 3.5.2.6]
- DABAL43B_2668: hypothetical protein [K27078]
- DABAL43B_2671: putative lipoprotein [K27078]
- DABAL43B_2669: P pilus assembly protein chaperone PapD-like protein [K07346]
- DABAL43B_2670: fimbrial biogenesis outer membrane usher protein [K07347]
- glnD (DABAL43B_0509): uridylyltransferase [K00990; EC 2.7.7.59]
- ntrB (DABAL43B_1994): Signal transduction histidine kinase, nitrogen specific, NtrB [K07708; EC 2.7.13.3]
- ntrC (DABAL43B_1995): nitrogen metabolism transcriptional regulator, NtrC, Fis family protein [K07712]
- glnA (DABAL43B_1375): glutamine synthetase [K01915; EC 6.3.1.2]
- atoE (DABAL43B_1037): Short-chain fatty acids transporter [K02106]
- DABAL43B_0330: acetyl-CoA C-acetyltransferase [K00626; EC 2.3.1.9]
- DABAL43B_1138: acetyl-CoA C-acetyltransferase [K00626; EC 2.3.1.9]
- fadA1 (DABAL43B_1518): acetyl-CoA acetyltransferase [K00626; EC 2.3.1.9]
- DABAL43B_1773: acetyl-CoA C-acetyltransferase [K00626; EC 2.3.1.9]
- pilS (DABAL43B_0779): sensor signal transduction histidine kinase [K02668; EC 2.7.13.3]
- pilR (DABAL43B_0778): Type 4 fimbriae expression regulatory protein pilR [K02667]
- rpoN (DABAL43B_0271): RNA polymerase sigma-54 factor [K03092]
- fimA (DABAL43B_0320): fimbrial protein [K02650]
- DABAL43B_0323: hypothetical protein [K02650]
- DABAL43B_0447: CheA sensor histidine kinase [K03407; EC 2.7.13.3]
- cheY (DABAL43B_0448): chemotaxis response regulator CheY [K03413]
- pilK (DABAL43B_2397): type IV pilus assembly protein [K02661]
- pilJ (DABAL43B_2398): twitching motility protein [K02660]
- pilI (DABAL43B_2399): twitching motility protein [K02659]
- cheA (DABAL43B_2396): chemotaxis protein histidine kinase [K06596]
- pilG (DABAL43B_2401): twitching motility two-component system response regulator [K02657]
- pilH (DABAL43B_2400): twitching motility two-component system response regulator [K02658]
- cheB (DABAL43B_2395): two-component system, chemotaxis family, response regulator CheB [K06597]
- ttrS (DABAL43B_1893): two-component system, LuxR family, sensor histidine kinase TtrS [K13040; EC 2.7.13.3]
- ttrR (DABAL43B_1892): two-component system, LuxR family, response regulator TtrR [K13041]
- gltL (DABAL43B_0396): glutamate/aspartate transport system ATP-binding protein [K10004; EC 7.4.2.1]
- gltK (DABAL43B_0395): Glutamate/aspartate transport system permease protein gltK [K10002]
- gltJ (DABAL43B_0394): Glutamate/aspartate transport system permease protein gltJ [K10003]
- gltI (DABAL43B_0393): Glutamate/aspartate periplasmic-binding protein [K10001]
- petA (DABAL43B_1872): ubiquinol-cytochrome c reductase iron-sulfur subunit [K00411; EC 7.1.1.8]
- petB (DABAL43B_1873): ubiquinol-cytochrome c reductase cytochrome b subunit [K00412]
- petC (DABAL43B_1874): ubiquinol-cytochrome c reductase cytochrome c1 subunit [K00413]
- DABAL43B_2242: cytochrome c [K08738]
- ccoN (DABAL43B_0940): cb-type cytochrome c oxidase subunit I [K00404; EC 7.1.1.9]
- ccoO (DABAL43B_0939): cb-type cytochrome c oxidase subunit II [K00405]
- DABAL43B_0938: cb-type cytochrome c oxidase subunit IV [K00407]
- ccoP (DABAL43B_0937): cb-type cytochrome c oxidase subunit III [K00406]
- cydA (DABAL43B_1971): cytochrome bd-I oxidase subunit I [K00425; EC 7.1.1.7]
- cydB (DABAL43B_1972): cytochrome bd-I oxidase subunit II [K00426; EC 7.1.1.7]
- DABAL43B_1798: outer membrane efflux protein [K12340]
- epsA (DABAL43B_0724): EPS I polysaccharide export outer membrane protein [K01991]
- ptp (DABAL43B_0725): protein-tyrosine phosphatase [K25307; EC 3.1.3.48]
- ptpA (DABAL43B_1345): protein-tyrosine phosphatase [K25307; EC 3.1.3.48]
- ptk (DABAL43B_0726): tyrosine kinase [K16692; EC 2.7.10.3]
- DABAL43B_0760: sensor signal transduction histidine kinase [K20974; EC 2.7.13.3]
- DABAL43B_2247: Signal transduction histidine kinase [K20974; EC 2.7.13.3]
- DABAL43B_1609: hypothetical protein [K20976]
